Organism: Vaccinium macrocarpon
Source: MapMan bin assignment (PLAZA 5.0)

Genes assigned to this bin (14):
vmacro00514, vmacro03221, vmacro03528, vmacro04854, vmacro06177, vmacro06951, vmacro10005, vmacro14660, vmacro14696, vmacro14706, vmacro15454, vmacro16520, vmacro17001, vmacro17692

MapMan bin: Enzyme classification > EC_3 hydrolases > EC_3.6 hydrolase acting on acid anhydride
Identifier: 50.3.6
Parent bin: Enzyme classification > EC_3 hydrolases
